Organism: Macaca mulatta

Ligands in cell-cell communication lists:
1. CD209 (CD209 antigen): listed by ConnectomeDB2025; inferred from the human pair; PMID 10721994

Receptor: ICAM3